Organism: Helianthus annuus
Source: MapMan bin assignment (PLAZA 5.0)

Genes assigned to this bin (4):
HanXRQChr11g0320061, HanXRQChr05g0161551, HanXRQChr05g0161561, HanXRQChr05g0152021

MapMan bin: Protein modification > glycosylation > O-linked glycosylation > serine/threonine O-linked glycosylation > O-fucosyltransferase (OFT1)
Identifier: 18.1.2.2.3
Parent bin: Protein modification > glycosylation > O-linked glycosylation > serine/threonine O-linked glycosylation
